Heme O biosynthesis in Pseudonocardia petroleophila

Class: Porphyrin-containing compound metabolism. Proteins placed by automatic annotation (unreviewed entries).

Sub-pathway: heme O from protoheme
Step 1 of 1: heme o synthase (EC 2.5.1.141). Genes: ctaB (H6H00_22945, A0A7G7MSM4)
  heme b + (2E,6E)-farnesyl diphosphate + H2O = Fe(II)-heme o + diphosphate [RHEA:28070]
